Path2Models BMID000000140980: Sphingolipid metabolism
Organism: Erwinia carotovora subsp. atroseptica (strain SCRI 1043 / ATCC BAA-672)
3 reactions and 2 genes.
The model assigns no subsystems; reactions are grouped by the KEGG pathway of their KEGG reaction, so a group may be only a fragment of its pathway. Arrows are two-way because the pipeline did not curate directions.

1. Digalactosylceramide galactohydrolase, EC 3.2.1.22
   H2O + lactosyl-N-acylsphingosine ⇌ D-galactosyl-N-acylsphingosine + D-galactopyranose  (intracellular)
   Genes: ECA0754

2. R06099, EC 3.2.1.23
   H2O + lactosyl-N-acylsphingosine ⇌ beta-D-glucosyl-(1<->1)-ceramide + D-galactopyranose  (intracellular)
   Genes: ECA1490

3. UDP-galactose:beta-D-glucosyl-(1<->1)-ceramide beta-1,4-galactosyltransferase, EC 2.4.1.274, 2.4.1.275
   H(+) + UDP + lactosyl-N-acylsphingosine ⇌ beta-D-glucosyl-(1<->1)-ceramide + UDP-alpha-D-galactose  (intracellular)
   Genes: ECA1490